# beta-Alanine metabolism - Saimiri boliviensis boliviensis (Bolivian squirrel monkey)
KEGG pathway sbq00410
Organism: Saimiri boliviensis boliviensis (Bolivian squirrel monkey) (Eukaryotes > Animals > Mammals > Primates)
Projected from a reference pathway through KEGG orthologs, so not all of it need apply to this organism.
Class: Metabolism > Metabolism of other amino acids

Pyrimidine degradation, uracil => beta-alanine, thymine => 3-aminoisobutanoate (module M00046, complete in this genome)
1. Uracil <=> 5,6-Dihydrouracil. 5,6-Dihydrouracil + NADP+ <=> Uracil + NADPH + H+ (R00978, EC 1.3.1.2). Catalysed by dihydropyrimidine dehydrogenase (NADP+): DPYD (101050776).
2. 5,6-Dihydrouracil <=> 3-Ureidopropionate. 5,6-Dihydrouracil + H2O <=> 3-Ureidopropionate (R02269, EC 3.5.2.2). Catalysed by dihydropyrimidinase: DPYS (101051866).
3. 3-Ureidopropionate <=> beta-Alanine. 3-Ureidopropionate + H2O <=> beta-Alanine + CO2 + Ammonia (R00905, EC 3.5.1.6). Catalysed by beta-ureidopropionase: UPB1 (101041285).
4. New starting compound: Thymine => (R)-5,6-Dihydrothymine. (R)-5,6-Dihydrothymine + NADP+ <=> Thymine + NADPH + H+ (R01415, EC 1.3.1.2). Catalysed by dihydropyrimidine dehydrogenase (NADP+): DPYD.
5. (R)-5,6-Dihydrothymine => (R)-3-Ureidoisobutyrate. (R)-5,6-Dihydrothymine + H2O <=> (R)-3-Ureidoisobutyrate (R03055, EC 3.5.2.2). Catalysed by dihydropyrimidinase: DPYS.
6. (R)-3-Ureidoisobutyrate => (R)-3-Amino-2-methylpropanoate. (R)-3-Ureidoisobutyrate + H2O <=> (R)-3-Amino-2-methylpropanoate + CO2 + Ammonia (R04666, EC 3.5.1.6). Catalysed by beta-ureidopropionase: UPB1.

Malonate semialdehyde pathway, propanoyl-CoA => acetyl-CoA (module M00013, partly present)
1. Propanoyl-CoA <=> Propenoyl-CoA. Electron-transferring flavoprotein + Propanoyl-CoA <=> Reduced electron-transferring flavoprotein + Propenoyl-CoA (R04432, EC 1.3.8.1). Catalysed by butyryl-CoA dehydrogenase: ACADS (101049174). Alternatively: Propanoyl-CoA + Oxygen <=> Propenoyl-CoA + Hydrogen peroxide (R12356, EC 1.3.3.6). Catalysed by acyl-CoA oxidase: ACOX3 (101029701), ACOX1 (101036109).
2. Propenoyl-CoA <=> 3-Hydroxypropionyl-CoA. 3-Hydroxypropionyl-CoA <=> Propenoyl-CoA + H2O (R03045, EC 4.2.1.17). Catalysed by enoyl-CoA hydratase: ECHS1 (101047632); enoyl-CoA hydratase / 3-hydroxyacyl-CoA dehydrogenase / 3,2-trans-enoyl-CoA isomerase: EHHADH (101049266); enoyl-CoA hydratase / long-chain 3-hydroxyacyl-CoA dehydrogenase: HADHA (101047074).
3. 3-Hydroxypropionyl-CoA <=> 3-Hydroxypropanoate. 3-Hydroxypropanoate + CoA <=> 3-Hydroxypropionyl-CoA + H2O (R03158, EC 3.1.2.4). Catalysed by 3-hydroxyisobutyryl-CoA hydrolase: HIBCH (101033866).
4. 3-Hydroxypropanoate <=> 3-Oxopropanoate. Reaction R01608. No gene is listed for this step.
5. 3-Oxopropanoate => Acetyl-CoA. 3-Oxopropanoate + CoA + NAD+ <=> Acetyl-CoA + CO2 + NADH + H+ (R00705, EC 1.2.1.18, 1.2.1.27). Catalysed by malonate-semialdehyde dehydrogenase (acetylating) / methylmalonate-semialdehyde dehydrogenase: ALDH6A1 (101054353). Alternatively: 3-Oxopropanoate + CoA + NADP+ <=> Acetyl-CoA + CO2 + NADPH + H+ (R00706, EC 1.2.1.18). Catalysed by malonate-semialdehyde dehydrogenase (acetylating) / methylmalonate-semialdehyde dehydrogenase: ALDH6A1.

Further reactions
* beta-Alanine <=> 3-Oxopropanoate. beta-Alanine + 2-Oxoglutarate <=> 3-Oxopropanoate + L-Glutamate (R00908, EC 2.6.1.19). Catalysed by 4-aminobutyrate aminotransferase / (S)-3-amino-2-methylpropionate transaminase: ABAT (101035898).
* beta-Alanine <=> beta-Alanyl-L-lysine. ATP + L-Lysine + beta-Alanine <=> ADP + Orthophosphate + beta-Alanyl-L-lysine (R00910, EC 6.3.2.11). Catalysed by carnosine synthase: CARNS1 (101048183).
* beta-Alanine => beta-Alanyl-L-arginine. ATP + L-Arginine + beta-Alanine <=> ADP + Orthophosphate + beta-Alanyl-L-arginine (R00912, EC 6.3.2.11). Catalysed by carnosine synthase: CARNS1.
* beta-Alanine => Carnosine. ATP + L-Histidine + beta-Alanine <=> ADP + Orthophosphate + Carnosine (R01164, EC 6.3.2.11). Catalysed by carnosine synthase: CARNS1.
* Carnosine => beta-Alanine + L-Histidine. Carnosine + H2O <=> beta-Alanine + L-Histidine (R01166, EC 3.4.13.18, 3.4.13.20). Catalysed by beta-Ala-His dipeptidase: CNDP1 (101048509); cytosolic nonspecific dipeptidase: CNDP2 (101053821).
* beta-Alanine => beta-Alanyl-N(pi)-methyl-L-histidine. ATP + N(pi)-Methyl-L-histidine + beta-Alanine <=> ADP + Orthophosphate + beta-Alanyl-N(pi)-methyl-L-histidine (R03286, EC 6.3.2.11). Catalysed by carnosine synthase: CARNS1.
* beta-Alanyl-N(pi)-methyl-L-histidine => beta-Alanine. beta-Alanyl-N(pi)-methyl-L-histidine + H2O <=> beta-Alanine + N(pi)-Methyl-L-histidine (R03288, EC 3.4.13.20). Catalysed by beta-Ala-His dipeptidase: CNDP1.
* L-Aspartate => beta-Alanine. L-Aspartate <=> beta-Alanine + CO2 (R00489, EC 4.1.1.11, 4.1.1.15). Catalysed by glutamate decarboxylase: GAD2 (101034327), GAD1 (101053050); sulfinoalanine decarboxylase / aspartate 1-decarboxylase: GADL1 (101044432), CSAD (101051872).
* Malonyl-CoA => Acetyl-CoA. Malonyl-CoA <=> Acetyl-CoA + CO2 (R00233, EC 4.1.1.9). Catalysed by malonyl-CoA decarboxylase: MLYCD (104650560).
* Spermine => Spermidine + 3-Aminopropanal. Spermine + Oxygen + H2O <=> Spermidine + 3-Aminopropanal + Hydrogen peroxide (R09076, EC 1.5.3.16). Catalysed by spermine oxidase: SMOX (101038093).
* 3-Aminopropanal => beta-Alanine. 3-Aminopropanal + NAD+ + H2O <=> beta-Alanine + NADH + H+ (R00904, EC 1.2.1.3, 1.2.1.5). Catalysed by aldehyde dehydrogenase (NAD+): ALDH16A1 (101041297), ALDH2 (101047165), ALDH1B1 (101051338), ALDH3A2 (101052360); aldehyde dehydrogenase (NAD(P)+): ALDH3B2 (101028257), ALDH3A1 (101053003), ALDH3B1 (101054144); aldehyde dehydrogenase family 9 member A1: ALDH9A1 (101041228); aldehyde dehydrogenase family 7 member A1: ALDH7A1 (101045920).
* 4-Aminobutyraldehyde => 4-Aminobutanoate. 4-Aminobutyraldehyde + NAD+ + H2O <=> 4-Aminobutanoate + NADH + H+ (R02549, EC 1.2.1.3). Catalysed by aldehyde dehydrogenase (NAD+): ALDH16A1, ALDH2, ALDH1B1, ALDH3A2; aldehyde dehydrogenase family 9 member A1: ALDH9A1; aldehyde dehydrogenase family 7 member A1: ALDH7A1.
* 1,3-Diaminopropane => 3-Aminopropanal. 1,3-Diaminopropane + Oxygen + H2O <=> 3-Aminopropanal + Ammonia + Hydrogen peroxide (R03139, EC 1.4.3.21). Catalysed by primary-amine oxidase: 101047774.

Modules complete in this genome
* Pyrimidine degradation, uracil => beta-alanine, thymine => 3-aminoisobutanoate (M00046)
